Photosynthesis > photophosphorylation > cytochrome b6/f complex > assembly > CCB cytochrome b6 maturation system (system IV) > assembly factor (CCB3)
Hordeum vulgare, MapMan bin assignment (PLAZA 5.0)

Identifier: 1.1.2.9.1.3
Parent bin: Photosynthesis > photophosphorylation > cytochrome b6/f complex > assembly > CCB cytochrome b6 maturation system (system IV)

Genes assigned to this bin (1):
- Horvu_MOREX_3H01G692100
